# Carbohydrate metabolism > nucleotide sugar biosynthesis > GDP-L-fucose biosynthesis

Organism: Schrenkiella parvula
Source: MapMan bin assignment (PLAZA 5.0)

Carbohydrate metabolism > nucleotide sugar biosynthesis > GDP-L-fucose biosynthesis > de novo biosynthesis (4):
- Sp1g15980
- Sp2g30320
- Sp5g11050
- Sp5g28220

Carbohydrate metabolism > nucleotide sugar biosynthesis > GDP-L-fucose biosynthesis > salvage biosynthesis (1):
Sp1g01070

Identifier: 3.13.2
Parent bin: Carbohydrate metabolism > nucleotide sugar biosynthesis
Child terms with annotated genes: Carbohydrate metabolism > nucleotide sugar biosynthesis > GDP-L-fucose biosynthesis > de novo biosynthesis (4); Carbohydrate metabolism > nucleotide sugar biosynthesis > GDP-L-fucose biosynthesis > salvage biosynthesis (1)
